Pantothenate/CoA biosynthesis in Dehalococcoides mccartyi 195

Genome GCF_000011905.1 (Chloroflexota); 6 of 13 orthologous groups present.

- PanB, Ketopantoate hydroxymethyltransferase (COG0413; EC 2.1.2.11): DET_RS04170 (WP_041223361.1, 282 aa)
- PanD, Aspartate 1-decarboxylase (COG0853; EC 4.1.1.11): DET_RS04165 (WP_010936535.1, 124 aa)
- PanC, Pantothenate synthetase (pantoate--beta-alanine ligase, AMP-forming) (COG0414; EC 6.3.2.1): DET_RS04175 (WP_041223362.1, 277 aa)
- CoaBC, Phosphopantothenoylcysteine synthetase (COG0452; EC 4.1.1.36;EC 6.3.2.5): DET_RS02345 (WP_010936206.1, 393 aa)
- CoaD, Phosphopantetheine adenylyltransferase (COG0669; EC 2.7.7.3): DET_RS01090 (WP_010935993.1, 159 aa)
- CoaE, Dephospho-CoA kinase (COG0237; EC 2.7.1.24): DET_RS02265 (WP_010936190.1, 183 aa), DET_RS06780 (WP_010937011.1, 198 aa)
Not found in this genome: PanE (COG1893), GadA (COG0076), aPPS (COG1701), CoaA (COG1072), PanK (COG5146), PoK (COG1829), CAB4 (COG1019)
